Pathway: Terpenoid backbone biosynthesis - Scyliorhinus torazame (cloudy catshark)
KEGG pathway stoz00900
Organism: Scyliorhinus torazame (cloudy catshark) (Eukaryotes > Animals > other Vertebrates > Cartilaginous fishes)
Projected from a reference pathway through KEGG orthologs, so not all of it need apply to this organism.
Only part of this genome's gene assignments is listed here.
Class: Metabolism > Metabolism of terpenoids and polyketides

[Reactions]
- Dimethylallyl diphosphate + Isopentenyl diphosphate => Geranyl diphosphate. Dimethylallyl diphosphate + Isopentenyl diphosphate <=> Diphosphate + Geranyl diphosphate (R01658, EC 2.5.1.1). Catalysed by geranylgeranyl diphosphate synthase, type III: ggps1 (140410431).
- Geranyl diphosphate + Isopentenyl diphosphate => trans,trans-Farnesyl diphosphate. Geranyl diphosphate + Isopentenyl diphosphate <=> Diphosphate + trans,trans-Farnesyl diphosphate (R02003, EC 2.5.1.10). Catalysed by geranylgeranyl diphosphate synthase, type III: ggps1.
- trans,trans-Farnesyl diphosphate + Isopentenyl diphosphate => Geranylgeranyl diphosphate. trans,trans-Farnesyl diphosphate + Isopentenyl diphosphate <=> Diphosphate + Geranylgeranyl diphosphate (R02061, EC 2.5.1.29). Catalysed by geranylgeranyl diphosphate synthase, type III: ggps1.
- S-Farnesyl protein => Protein C-terminal S-farnesyl-L-cysteine. S-Farnesyl protein + H2O <=> Protein C-terminal S-farnesyl-L-cysteine + Peptide (R09845, EC 3.4.24.84). Catalysed by STE24 endopeptidase: zmpste24 (140413408).
